# Fatty acid biosynthesis - Paracoccus liaowanqingii
KEGG pathway plia00061
Organism: Paracoccus liaowanqingii (Prokaryotes > Bacteria > Alphaproteobacteria > Paracoccus)
Derived from the reference map by orthology, which does not show that the pathway is active here.
Only part of this genome's gene assignments is listed here.
Class: Metabolism > Lipid metabolism

Fatty acid biosynthesis, elongation (module M00083, complete in this genome):
Step 1: Acetyl-[acyl-carrier protein] + Malonyl-[acyl-carrier protein] => Acetoacetyl-[acp]. Acetyl-[acyl-carrier protein] + Malonyl-[acyl-carrier protein] <=> Acetoacetyl-[acp] + CO2 + Acyl-carrier protein (R04355, EC 2.3.1.179, 2.3.1.41). Catalysed by 3-oxoacyl-[acyl-carrier-protein] synthase I: fabB (E4191_12125); 3-oxoacyl-[acyl-carrier-protein] synthase II: fabF (E4191_08160).
Step 2: Acetoacetyl-[acp] <=> (3R)-3-Hydroxybutanoyl-[acyl-carrier protein]. (3R)-3-Hydroxybutanoyl-[acyl-carrier protein] + NADP+ <=> Acetoacetyl-[acp] + NADPH + H+ (R04533, EC 1.1.1.100). Catalysed by 3-oxoacyl-[acyl-carrier protein] reductase: E4191_00775, fabG (E4191_13645).
Step 3: (3R)-3-Hydroxybutanoyl-[acyl-carrier protein] <=> But-2-enoyl-[acyl-carrier protein]. (3R)-3-Hydroxybutanoyl-[acyl-carrier protein] <=> But-2-enoyl-[acyl-carrier protein] + H2O (R04428, EC 4.2.1.59). Catalysed by 3-hydroxyacyl-[acyl-carrier protein] dehydratase / trans-2-decenoyl-[acyl-carrier protein] isomerase: fabA (E4191_12120); 3-hydroxyacyl-[acyl-carrier-protein] dehydratase: fabZ (E4191_07945).
Step 4: But-2-enoyl-[acyl-carrier protein] <=> Butyryl-[acp]. Butyryl-[acp] + NAD+ <=> But-2-enoyl-[acyl-carrier protein] + NADH + H+ (R04429, EC 1.3.1.9). Catalysed by enoyl-[acyl-carrier protein] reductase I: fabI (E4191_06965), E4191_12130. Alternatively: Butyryl-[acp] + NADP+ <=> But-2-enoyl-[acyl-carrier protein] + NADPH + H+ (R04430, EC 1.3.1.10). Catalysed by enoyl-[acyl-carrier protein] reductase I: fabI, E4191_12130.
Step 5: Butyryl-[acp] + Malonyl-[acyl-carrier protein] => 3-Oxohexanoyl-[acp]. Butyryl-[acp] + Malonyl-[acyl-carrier protein] <=> 3-Oxohexanoyl-[acp] + CO2 + Acyl-carrier protein (R04952, EC 2.3.1.179, 2.3.1.41). Catalysed by 3-oxoacyl-[acyl-carrier-protein] synthase I: fabB; 3-oxoacyl-[acyl-carrier-protein] synthase II: fabF.
Step 6: 3-Oxohexanoyl-[acp] <=> (3R)-3-Hydroxyhexanoyl-[acyl-carrier protein]. (3R)-3-Hydroxyhexanoyl-[acyl-carrier protein] + NADP+ <=> 3-Oxohexanoyl-[acp] + NADPH + H+ (R04953, EC 1.1.1.100). Catalysed by 3-oxoacyl-[acyl-carrier protein] reductase: E4191_00775, fabG.
Step 7: (3R)-3-Hydroxyhexanoyl-[acyl-carrier protein] <=> trans-Hex-2-enoyl-[acp]. (3R)-3-Hydroxyhexanoyl-[acyl-carrier protein] <=> trans-Hex-2-enoyl-[acp] + H2O (R04954, EC 4.2.1.59). Catalysed by 3-hydroxyacyl-[acyl-carrier protein] dehydratase / trans-2-decenoyl-[acyl-carrier protein] isomerase: fabA; 3-hydroxyacyl-[acyl-carrier-protein] dehydratase: fabZ.
Step 8: trans-Hex-2-enoyl-[acp] <=> Hexanoyl-[acp]. Hexanoyl-[acp] + NAD+ <=> trans-Hex-2-enoyl-[acp] + NADH + H+ (R04955, EC 1.3.1.9). Catalysed by enoyl-[acyl-carrier protein] reductase I: fabI, E4191_12130. Alternatively: Hexanoyl-[acp] + NADP+ <=> trans-Hex-2-enoyl-[acp] + NADPH + H+ (R04956, EC 1.3.1.10). Catalysed by enoyl-[acyl-carrier protein] reductase I: fabI, E4191_12130.
Step 9: Hexanoyl-[acp] + Malonyl-[acyl-carrier protein] => 3-Oxooctanoyl-[acp]. Hexanoyl-[acp] + Malonyl-[acyl-carrier protein] <=> 3-Oxooctanoyl-[acp] + CO2 + Acyl-carrier protein (R04957, EC 2.3.1.179, 2.3.1.41). Catalysed by 3-oxoacyl-[acyl-carrier-protein] synthase I: fabB; 3-oxoacyl-[acyl-carrier-protein] synthase II: fabF.
Step 10: 3-Oxooctanoyl-[acp] <=> (3R)-3-Hydroxyoctanoyl-[acyl-carrier protein]. (3R)-3-Hydroxyoctanoyl-[acyl-carrier protein] + NADP+ <=> 3-Oxooctanoyl-[acp] + NADPH + H+ (R04536, EC 1.1.1.100). Catalysed by 3-oxoacyl-[acyl-carrier protein] reductase: E4191_00775, fabG.
Step 11: (3R)-3-Hydroxyoctanoyl-[acyl-carrier protein] <=> trans-Oct-2-enoyl-[acp]. (3R)-3-Hydroxyoctanoyl-[acyl-carrier protein] <=> trans-Oct-2-enoyl-[acp] + H2O (R04537, EC 4.2.1.59). Catalysed by 3-hydroxyacyl-[acyl-carrier protein] dehydratase / trans-2-decenoyl-[acyl-carrier protein] isomerase: fabA; 3-hydroxyacyl-[acyl-carrier-protein] dehydratase: fabZ.
Step 12: trans-Oct-2-enoyl-[acp] <=> Octanoyl-[acp]. Octanoyl-[acp] + NAD+ <=> trans-Oct-2-enoyl-[acp] + NADH + H+ (R04958, EC 1.3.1.9). Catalysed by enoyl-[acyl-carrier protein] reductase I: fabI, E4191_12130. Alternatively: Octanoyl-[acp] + NADP+ <=> trans-Oct-2-enoyl-[acp] + NADPH + H+ (R04959, EC 1.3.1.10). Catalysed by enoyl-[acyl-carrier protein] reductase I: fabI, E4191_12130.
Step 13: Octanoyl-[acp] + Malonyl-[acyl-carrier protein] => 3-Oxodecanoyl-[acp]. Octanoyl-[acp] + Malonyl-[acyl-carrier protein] <=> 3-Oxodecanoyl-[acp] + CO2 + Acyl-carrier protein (R04960, EC 2.3.1.179, 2.3.1.41). Catalysed by 3-oxoacyl-[acyl-carrier-protein] synthase I: fabB; 3-oxoacyl-[acyl-carrier-protein] synthase II: fabF.
Step 14: 3-Oxodecanoyl-[acp] <=> (3R)-3-Hydroxydecanoyl-[acyl-carrier protein]. (3R)-3-Hydroxydecanoyl-[acyl-carrier protein] + NADP+ <=> 3-Oxodecanoyl-[acp] + NADPH (R04534, EC 1.1.1.100). Catalysed by 3-oxoacyl-[acyl-carrier protein] reductase: E4191_00775, fabG.
Step 15: (3R)-3-Hydroxydecanoyl-[acyl-carrier protein] <=> trans-Dec-2-enoyl-[acp]. (3R)-3-Hydroxydecanoyl-[acyl-carrier protein] <=> trans-Dec-2-enoyl-[acp] + H2O (R04535, EC 4.2.1.59). Catalysed by 3-hydroxyacyl-[acyl-carrier protein] dehydratase / trans-2-decenoyl-[acyl-carrier protein] isomerase: fabA; 3-hydroxyacyl-[acyl-carrier-protein] dehydratase: fabZ.
Step 16: trans-Dec-2-enoyl-[acp] <=> Decanoyl-[acp]. Decanoyl-[acp] + NAD+ <=> trans-Dec-2-enoyl-[acp] + NADH + H+ (R04961, EC 1.3.1.9). Catalysed by enoyl-[acyl-carrier protein] reductase I: fabI, E4191_12130. Alternatively: Decanoyl-[acp] + NADP+ <=> trans-Dec-2-enoyl-[acp] + NADPH + H+ (R04962, EC 1.3.1.10). Catalysed by enoyl-[acyl-carrier protein] reductase I: fabI, E4191_12130.
Step 17: Decanoyl-[acp] + Malonyl-[acyl-carrier protein] => 3-Oxododecanoyl-[acp]. Decanoyl-[acp] + Malonyl-[acyl-carrier protein] <=> 3-Oxododecanoyl-[acp] + CO2 + Acyl-carrier protein (R04963, EC 2.3.1.179, 2.3.1.41). Catalysed by 3-oxoacyl-[acyl-carrier-protein] synthase I: fabB; 3-oxoacyl-[acyl-carrier-protein] synthase II: fabF.
Step 18: 3-Oxododecanoyl-[acp] <=> (3R)-3-Hydroxydodecanoyl-[acyl-carrier protein]. (3R)-3-Hydroxydodecanoyl-[acyl-carrier protein] + NADP+ <=> 3-Oxododecanoyl-[acp] + NADPH + H+ (R04964, EC 1.1.1.100). Catalysed by 3-oxoacyl-[acyl-carrier protein] reductase: E4191_00775, fabG.
Step 19: (3R)-3-Hydroxydodecanoyl-[acyl-carrier protein] <=> trans-Dodec-2-enoyl-[acp]. (3R)-3-Hydroxydodecanoyl-[acyl-carrier protein] <=> trans-Dodec-2-enoyl-[acp] + H2O (R04965, EC 4.2.1.59). Catalysed by 3-hydroxyacyl-[acyl-carrier protein] dehydratase / trans-2-decenoyl-[acyl-carrier protein] isomerase: fabA; 3-hydroxyacyl-[acyl-carrier-protein] dehydratase: fabZ.
Step 20: trans-Dodec-2-enoyl-[acp] <=> Dodecanoyl-[acyl-carrier protein]. Dodecanoyl-[acyl-carrier protein] + NAD+ <=> trans-Dodec-2-enoyl-[acp] + NADH + H+ (R04724, EC 1.3.1.9). Catalysed by enoyl-[acyl-carrier protein] reductase I: fabI, E4191_12130. Alternatively: Dodecanoyl-[acyl-carrier protein] + NADP+ <=> trans-Dodec-2-enoyl-[acp] + NADPH + H+ (R04725, EC 1.3.1.10). Catalysed by enoyl-[acyl-carrier protein] reductase I: fabI, E4191_12130.
Step 21: Dodecanoyl-[acyl-carrier protein] + Malonyl-[acyl-carrier protein] => 3-Oxotetradecanoyl-[acp]. Dodecanoyl-[acyl-carrier protein] + Malonyl-[acyl-carrier protein] <=> 3-Oxotetradecanoyl-[acp] + CO2 + Acyl-carrier protein (R04726, EC 2.3.1.179, 2.3.1.41). Catalysed by 3-oxoacyl-[acyl-carrier-protein] synthase I: fabB; 3-oxoacyl-[acyl-carrier-protein] synthase II: fabF.
Step 22: 3-Oxotetradecanoyl-[acp] <=> (3R)-3-Hydroxytetradecanoyl-[acyl-carrier protein]. (3R)-3-Hydroxytetradecanoyl-[acyl-carrier protein] + NADP+ <=> 3-Oxotetradecanoyl-[acp] + NADPH + H+ (R04566, EC 1.1.1.100). Catalysed by 3-oxoacyl-[acyl-carrier protein] reductase: E4191_00775, fabG.
Step 23: (3R)-3-Hydroxytetradecanoyl-[acyl-carrier protein] <=> trans-Tetradec-2-enoyl-[acp]. (3R)-3-Hydroxytetradecanoyl-[acyl-carrier protein] <=> trans-Tetradec-2-enoyl-[acp] + H2O (R04568, EC 4.2.1.59). Catalysed by 3-hydroxyacyl-[acyl-carrier protein] dehydratase / trans-2-decenoyl-[acyl-carrier protein] isomerase: fabA; 3-hydroxyacyl-[acyl-carrier-protein] dehydratase: fabZ.
Step 24: trans-Tetradec-2-enoyl-[acp] <=> Tetradecanoyl-[acp]. Tetradecanoyl-[acp] + NAD+ <=> trans-Tetradec-2-enoyl-[acp] + NADH + H+ (R04966, EC 1.3.1.9). Catalysed by enoyl-[acyl-carrier protein] reductase I: fabI, E4191_12130. Alternatively: Tetradecanoyl-[acp] + NADP+ <=> trans-Tetradec-2-enoyl-[acp] + NADPH + H+ (R04967, EC 1.3.1.10). Catalysed by enoyl-[acyl-carrier protein] reductase I: fabI, E4191_12130.
Step 25: Tetradecanoyl-[acp] + Malonyl-[acyl-carrier protein] => 3-Oxohexadecanoyl-[acp]. Tetradecanoyl-[acp] + Malonyl-[acyl-carrier protein] <=> 3-Oxohexadecanoyl-[acp] + CO2 + Acyl-carrier protein (R04968, EC 2.3.1.179, 2.3.1.41). Catalysed by 3-oxoacyl-[acyl-carrier-protein] synthase I: fabB; 3-oxoacyl-[acyl-carrier-protein] synthase II: fabF.
Step 26: 3-Oxohexadecanoyl-[acp] <=> (3R)-3-Hydroxypalmitoyl-[acyl-carrier protein]. (3R)-3-Hydroxypalmitoyl-[acyl-carrier protein] + NADP+ <=> 3-Oxohexadecanoyl-[acp] + NADPH + H+ (R04543, EC 1.1.1.100). Catalysed by 3-oxoacyl-[acyl-carrier protein] reductase: E4191_00775, fabG.
Step 27: (3R)-3-Hydroxypalmitoyl-[acyl-carrier protein] <=> trans-Hexadec-2-enoyl-[acp]. (3R)-3-Hydroxypalmitoyl-[acyl-carrier protein] <=> trans-Hexadec-2-enoyl-[acp] + H2O (R04544, EC 4.2.1.59). Catalysed by 3-hydroxyacyl-[acyl-carrier protein] dehydratase / trans-2-decenoyl-[acyl-carrier protein] isomerase: fabA; 3-hydroxyacyl-[acyl-carrier-protein] dehydratase: fabZ.
Step 28: trans-Hexadec-2-enoyl-[acp] <=> Hexadecanoyl-[acp]. Hexadecanoyl-[acp] + NAD+ <=> trans-Hexadec-2-enoyl-[acp] + NADH + H+ (R04969, EC 1.3.1.9). Catalysed by enoyl-[acyl-carrier protein] reductase I: fabI, E4191_12130. Alternatively: Hexadecanoyl-[acp] + NADP+ <=> trans-Hexadec-2-enoyl-[acp] + NADPH + H+ (R04970, EC 1.3.1.10). Catalysed by enoyl-[acyl-carrier protein] reductase I: fabI, E4191_12130.

Fatty acid biosynthesis, initiation (module M00082, partly present):
Step 1: Acetyl-CoA <=> Malonyl-CoA. ATP + Acetyl-CoA + HCO3- <=> ADP + Orthophosphate + Malonyl-CoA (R00742, EC 6.4.1.2). Catalysed by acetyl-CoA carboxylase, biotin carboxylase subunit: accC (E4191_04780); acetyl-CoA carboxylase carboxyl transferase subunit alpha: E4191_02110; acetyl-CoA carboxylase biotin carboxyl carrier protein: accB (E4191_04785); acetyl-CoA/propionyl-CoA/long-chain acyl-CoA carboxylase, biotin carboxylase, biotin carboxyl carrier protein: E4191_21695.
Step 2: Malonyl-CoA => Malonyl-[acyl-carrier protein]. Malonyl-CoA + Acyl-carrier protein <=> CoA + Malonyl-[acyl-carrier protein] (R01626, EC 2.3.1.39). Catalysed by [acyl-carrier-protein] S-malonyltransferase: fabD (E4191_13650).
Step 3: From the substrate of step 1: Acetyl-CoA => Acetyl-[acyl-carrier protein]. Reaction R01624.
Step 4: Acetyl-[acyl-carrier protein] + Malonyl-[acyl-carrier protein] => Acetoacetyl-[acp]. Reaction R04355 (fabB, fabF), as in step 1 of module M00083.
* Alternative to steps 3-4: Acetyl-CoA + Malonyl-[acyl-carrier protein] => Acetoacetyl-[acp]. Acetyl-CoA + Malonyl-[acyl-carrier protein] <=> Acetoacetyl-[acp] + CoA + CO2 (R10707, EC 2.3.1.180). Catalysed by 3-oxoacyl-[acyl-carrier-protein] synthase III: E4191_13390.

Further reactions:
* Hexadecanoic acid => Palmitoyl-CoA. ATP + Hexadecanoic acid + CoA <=> AMP + Palmitoyl-CoA + Diphosphate (R01280, EC 6.2.1.3). Catalysed by long-chain-fatty-acid---CoA ligase: E4191_01390.
* Acyl-[acyl-carrier protein] + Malonyl-[acyl-carrier protein] => 3-Oxoacyl-[acyl-carrier protein]. Acyl-[acyl-carrier protein] + Malonyl-[acyl-carrier protein] <=> 3-Oxoacyl-[acyl-carrier protein] + CO2 + Acyl-carrier protein (R02768, EC 2.3.1.179, 2.3.1.41). Catalysed by 3-oxoacyl-[acyl-carrier-protein] synthase I: fabB; 3-oxoacyl-[acyl-carrier-protein] synthase II: fabF.
* 3-Oxoacyl-[acyl-carrier protein] <=> (3R)-3-Hydroxyacyl-[acyl-carrier protein]. (3R)-3-Hydroxyacyl-[acyl-carrier protein] + NADP+ <=> 3-Oxoacyl-[acyl-carrier protein] + NADPH + H+ (R02767, EC 1.1.1.100). Catalysed by 3-oxoacyl-[acyl-carrier protein] reductase: E4191_00775, fabG.
* (3R)-3-Hydroxyacyl-[acyl-carrier protein] <=> trans-2,3-Dehydroacyl-[acyl-carrier protein]. (3R)-3-Hydroxyacyl-[acyl-carrier protein] <=> trans-2,3-Dehydroacyl-[acyl-carrier protein] + H2O (R10208, EC 4.2.1.59). Catalysed by 3-hydroxyacyl-[acyl-carrier protein] dehydratase / trans-2-decenoyl-[acyl-carrier protein] isomerase: fabA; 3-hydroxyacyl-[acyl-carrier-protein] dehydratase: fabZ.
* trans-2,3-Dehydroacyl-[acyl-carrier protein] <=> Acyl-[acyl-carrier protein]. Acyl-[acyl-carrier protein] + NAD+ <=> trans-2,3-Dehydroacyl-[acyl-carrier protein] + NADH + H+ (R01403, EC 1.3.1.9). Catalysed by enoyl-[acyl-carrier protein] reductase I: fabI, E4191_12130.
* trans-2,3-Dehydroacyl-[acyl-carrier protein] <=> Acyl-[acyl-carrier protein]. Acyl-[acyl-carrier protein] + NADP+ <=> trans-2,3-Dehydroacyl-[acyl-carrier protein] + NADPH + H+ (R01404, EC 1.3.1.10). Catalysed by enoyl-[acyl-carrier protein] reductase I: fabI, E4191_12130.
* Hexadecanoyl-[acp] + Malonyl-[acyl-carrier protein] => 3-Oxostearoyl-[acp]. Hexadecanoyl-[acp] + Malonyl-[acyl-carrier protein] <=> 3-Oxostearoyl-[acp] + Acyl-carrier protein + CO2 (R07762, EC 2.3.1.179, 2.3.1.41). Catalysed by 3-oxoacyl-[acyl-carrier-protein] synthase I: fabB; 3-oxoacyl-[acyl-carrier-protein] synthase II: fabF.
* 3-Oxostearoyl-[acp] <=> (3R)-3-Hydroxyoctadecanoyl-[acyl-carrier protein]. 3-Oxostearoyl-[acp] + NADPH + H+ <=> (3R)-3-Hydroxyoctadecanoyl-[acyl-carrier protein] + NADP+ (R07763, EC 1.1.1.100). Catalysed by 3-oxoacyl-[acyl-carrier protein] reductase: E4191_00775, fabG.
* (3R)-3-Hydroxyoctadecanoyl-[acyl-carrier protein] <=> (2E)-Octadecenoyl-[acp]. (3R)-3-Hydroxyoctadecanoyl-[acyl-carrier protein] <=> (2E)-Octadecenoyl-[acp] + H2O (R07764, EC 2.3.1.-, 4.2.1.-). Catalysed by 3-hydroxyacyl-[acyl-carrier-protein] dehydratase: fabZ.
* (2E)-Octadecenoyl-[acp] <=> Octadecanoyl-[acyl-carrier protein]. (2E)-Octadecenoyl-[acp] + NADH + H+ <=> Octadecanoyl-[acyl-carrier protein] + NAD+ (R07765, EC 1.3.1.9). Catalysed by enoyl-[acyl-carrier protein] reductase I: fabI, E4191_12130.
* trans-Dec-2-enoyl-[acp] <=> cis-Dec-3-enoyl-[acp] (R07639, EC 5.3.3.14). Catalysed by 3-hydroxyacyl-[acyl-carrier protein] dehydratase / trans-2-decenoyl-[acyl-carrier protein] isomerase: fabA.
* Long-chain fatty acid => Long-chain acyl-CoA. ATP + Long-chain fatty acid + CoA <=> AMP + Diphosphate + Long-chain acyl-CoA (R00390, EC 6.2.1.3). Catalysed by long-chain-fatty-acid---CoA ligase: E4191_01390.

Modules complete in this genome:
* beta-Oxidation, acyl-CoA synthesis (M00086)
* Fatty acid biosynthesis, elongation (M00083)
